Organism: Carica papaya
Source: MapMan bin assignment (PLAZA 5.0)

Regulatory factor (1):
Cpa.g.sc25.148

MapMan bin: Coenzyme metabolism > tetrapyrrol biosynthesis > 5-aminolevulinic acid formation > glutamyl-tRNA reductase regulation
Identifier: 7.12.1.3
Parent bin: Coenzyme metabolism > tetrapyrrol biosynthesis > 5-aminolevulinic acid formation
Child terms with annotated genes: Coenzyme metabolism > tetrapyrrol biosynthesis > 5-aminolevulinic acid formation > glutamyl-tRNA reductase regulation > regulatory factor (FLU) (1)
